# Cell cycle organisation > DNA replication > elongation > single-stranded-DNA binding RPA complex > component RPA2

Organism: Hordeum vulgare
Source: MapMan bin assignment (PLAZA 5.0)

Genes assigned to this bin (8):
- Horvu_MOREX_6H01G601800
- Horvu_MOREX_2H01G464200
- Horvu_MOREX_7H01G596000
- Horvu_MOREX_4H01G366600
- Horvu_MOREX_3H01G195800
- Horvu_MOREX_4H01G440200
- Horvu_MOREX_6H01G350900
- Horvu_MOREX_2H01G211900

Identifier: 13.2.3.5.2
Parent bin: Cell cycle organisation > DNA replication > elongation > single-stranded-DNA binding RPA complex
